IMP biosynthesis via salvage pathway in Metabacillus mangrovi

Class: Purine metabolism. Proteins placed by automatic annotation (unreviewed entries).

Sub-pathway: IMP from hypoxanthine
Step 1 of 1: hypoxanthine phosphoribosyltransferase (EC 2.4.2.8). Genes: hpt (GKZ89_17705, A0A7X2S8C2)
  GMP + diphosphate = guanine + 5-phospho-alpha-D-ribose 1-diphosphate [RHEA:25424]
  IMP + diphosphate = hypoxanthine + 5-phospho-alpha-D-ribose 1-diphosphate [RHEA:17973]
